Organism: Mycobacterium celatum. Proteins placed by automatic annotation (unreviewed entries).

Sub-pathway: IMP from 5-formamido-1-(5-phospho-D-ribosyl)imidazole-4-carboxamide
Step 1 of 1: IMP cyclohydrolase (EC 3.5.4.10); phosphoribosylaminoimidazolecarboxamide formyltransferase (EC 2.1.2.3). Genes: purH (AWB95_14370, A0A1X1RPN1)
  IMP + H2O = 5-formamido-1-(5-phospho-D-ribosyl)imidazole-4-carboxamide [RHEA:18445]
  (6R)-10-formyltetrahydrofolate + 5-amino-1-(5-phospho-beta-D-ribosyl)imidazole-4-carboxamide = 5-formamido-1-(5-phospho-D-ribosyl)imidazole-4-carboxamide + (6S)-5,6,7,8-tetrahydrofolate [RHEA:22192]

Sub-pathway: N(1)-(5-phospho-D-ribosyl)glycinamide from 5-phospho-alpha-D-ribose 1-diphosphate
Step 1 of 2: amidophosphoribosyltransferase (EC 2.4.2.14). Genes: purF (AWB95_00265, A0A1X1RGY9)
  5-phospho-beta-D-ribosylamine + L-glutamate + diphosphate = 5-phospho-alpha-D-ribose 1-diphosphate + L-glutamine + H2O [RHEA:14905]
Step 2 of 2: phosphoribosylamine--glycine ligase (EC 6.3.4.13). Genes: purD (AWB95_12850, A0A1X1RQ02)
  5-phospho-beta-D-ribosylamine + glycine + ATP = N(1)-(5-phospho-beta-D-ribosyl)glycinamide + ADP + phosphate + H(+) [RHEA:17453]

Sub-pathway: N(2)-formyl-N(1)-(5-phospho-D-ribosyl)glycinamide from N(1)-(5-phospho-D-ribosyl)glycinamide (10-formyl THF route)
Step 1 of 1: phosphoribosylglycinamide formyltransferase 1 (EC 2.1.2.2). Genes: purN (AWB95_14365, A0A1X1RPY5)
  N(1)-(5-phospho-beta-D-ribosyl)glycinamide + (6R)-10-formyltetrahydrofolate = N(2)-formyl-N(1)-(5-phospho-beta-D-ribosyl)glycinamide + (6S)-5,6,7,8-tetrahydrofolate + H(+) [RHEA:15053]

Sub-pathway: 5-amino-1-(5-phospho-D-ribosyl)imidazole from N(2)-formyl-N(1)-(5-phospho-D-ribosyl)glycinamide
Step 1 of 2: phosphoribosylformylglycinamidine synthase (EC 6.3.5.3). Genes: purL (AWB95_00245, A0A1X1RH07), purS (AWB95_12745, A0A1X1RQ70)
  N(2)-formyl-N(1)-(5-phospho-beta-D-ribosyl)glycinamide + L-glutamine + ATP + H2O = 2-formamido-N(1)-(5-O-phospho-beta-D-ribosyl)acetamidine + L-glutamate + ADP + phosphate + H(+) [RHEA:17129]
Step 1 of 2: phosphoribosylformylglycinamidine synthase (EC 6.3.5.3); glutaminase (EC 3.5.1.2). Genes: purQ (AWB95_12740, A0A1X1RPZ1)
  N(2)-formyl-N(1)-(5-phospho-beta-D-ribosyl)glycinamide + L-glutamine + ATP + H2O = 2-formamido-N(1)-(5-O-phospho-beta-D-ribosyl)acetamidine + L-glutamate + ADP + phosphate + H(+) [RHEA:17129]
  L-glutamine + H2O = L-glutamate + NH4(+) [RHEA:15889]
Step 2 of 2: phosphoribosylformylglycinamidine cyclo-ligase (EC 6.3.3.1). Genes: purM (AWB95_00270, A0A1X1RGX3)
  2-formamido-N(1)-(5-O-phospho-beta-D-ribosyl)acetamidine + ATP = 5-amino-1-(5-phospho-beta-D-ribosyl)imidazole + ADP + phosphate + H(+) [RHEA:23032]

Sub-pathway: 5-amino-1-(5-phospho-D-ribosyl)imidazole-4-carboxylate from 5-amino-1-(5-phospho-D-ribosyl)imidazole (N5-CAIR route)
Step 1 of 2: 5-(carboxyamino)imidazole ribonucleotide synthase (EC 6.3.4.18). Genes: purK (AWB95_08100, A0A1X1RRY6)
  5-amino-1-(5-phospho-beta-D-ribosyl)imidazole + hydrogencarbonate + ATP = 5-carboxyamino-1-(5-phospho-D-ribosyl)imidazole + ADP + phosphate + 2 H(+) [RHEA:19317]
Step 2 of 2: 5-(carboxyamino)imidazole ribonucleotide mutase (EC 5.4.99.18). Genes: purE (AWB95_08095, A0A1X1RS87)
  5-carboxyamino-1-(5-phospho-D-ribosyl)imidazole + H(+) = 5-amino-1-(5-phospho-D-ribosyl)imidazole-4-carboxylate [RHEA:13193]

Sub-pathway: 5-amino-1-(5-phospho-D-ribosyl)imidazole-4-carboxamide from 5-amino-1-(5-phospho-D-ribosyl)imidazole-4-carboxylate
Step 1 of 2: phosphoribosylaminoimidazolesuccinocarboxamide synthase (EC 6.3.2.6). Genes: purC (AWB95_12795, A0A1X1RQD6)
  5-amino-1-(5-phospho-D-ribosyl)imidazole-4-carboxylate + L-aspartate + ATP = (2S)-2-[5-amino-1-(5-phospho-beta-D-ribosyl)imidazole-4-carboxamido]succinate + ADP + phosphate + 2 H(+) [RHEA:22628]
Step 2 of 2: adenylosuccinate lyase (EC 4.3.2.2). Genes: AWB95_12815 (A0A1X1RQ31)
  (2S)-2-[5-amino-1-(5-phospho-beta-D-ribosyl)imidazole-4-carboxamido]succinate = 5-amino-1-(5-phospho-beta-D-ribosyl)imidazole-4-carboxamide + fumarate [RHEA:23920]
  N(6)-(1,2-dicarboxyethyl)-AMP = fumarate + AMP [RHEA:16853]

Pathway: IMP biosynthesis via de novo pathway (purine metabolism) in Mycobacterium celatum.
